Vitamins and Cofactor Biosynthesis in Rhodopirellula maiorica SM1
Subsystem of EMBL GEMs Rhodopirellula maiorica SM1, a genome-scale metabolic model of Rhodopirellula maiorica SM1. It holds 11 reactions and 10 genes.
The model file names no subsystems; reactions are grouped by the subsystem or pathway that their identifiers have in BiGG, VMH, KEGG or MetaCyc, so a group may be only a fragment of its pathway.

1. Acyl Carrier Protein Synthase, EC 3.6.1.-
   CoA + H2O -> 2 H+ + Pantetheine 4'-phosphate + Adenosine 3',5'-bisphosphate  (cytosol)
   Genes: WP_008696083.1

2. Oxygen Independent coproporphyrinogen-III oxidase
   2 S-Adenosyl-L-methionine + Coproporphyrinogen III + 2 NADPH + 2 Ferredoxin (oxidized form 4:2) -> 2 CO2 + 2 5'-Deoxyadenosine + 2 H+ + 2 L-Methionine + 2 NADP+ + Protoporphyrinogen IX + 2 Ferredoxin (reduced form 4:2)  (cytosol)
   Genes: WP_008703155.1

3. Protoporphyrinogen oxidase (anaerobic, FAD)
   3 FAD + Protoporphyrinogen IX -> 3 FADH2 + Protoporphyrin  (cytosol)
   Genes: WP_008700265.1

4. Futalosine synthase
   Chorismate + H+ + IMP + Phosphoenolpyruvate -> CO2 + 2 Phosphate + Pyruvate + Futalosine  (cytosol)
   Genes: WP_008704045.1

5. Futalosine hydrolase, EC 3.2.2.26
   H2O + Futalosine -> Hypoxanthine + De-hypoxanthine futalosine  (cytosol)
   Genes: WP_008702180.1

6. Dehypoxanthinylfutalosine cyclase
   2 S-Adenosyl-L-methionine + 2 Flavodoxin reduced + De-hypoxanthine futalosine -> 2 5'-Deoxyadenosine + 2 Flavodoxin semi oxidized + 2 L-Methionine + Cyclic de-hypoxanthine futalosine  (cytosol)
   Genes: WP_008704047.1 or WP_040766737.1

7. 1,4-dihydroxy-6-naphthoate synthase
   Cyclic de-hypoxanthine futalosine -> 1,4-Dihydroxy-2-naphthoate + D-Glyceraldehyde  (cytosol)
   Genes: WP_008702182.1

8. Hydroxymethylpyrimidine kinase (CTP)
   4-Amino-5-hydroxymethyl-2-methylpyrimidine + CTP -> 4-Amino-2-methyl-5-phosphomethylpyrimidine + CDP + H+  (cytosol)
   Genes: WP_008702133.1

9. Hydroxymethylpyrimidine kinase (UTP)
   4-Amino-5-hydroxymethyl-2-methylpyrimidine + UTP -> 4-Amino-2-methyl-5-phosphomethylpyrimidine + H+ + UDP  (cytosol)
   Genes: WP_008702133.1

10. Hydroxymethylpyrimidine kinase (GTP)
   4-Amino-5-hydroxymethyl-2-methylpyrimidine + GTP -> 4-Amino-2-methyl-5-phosphomethylpyrimidine + GDP + H+  (cytosol)
   Genes: WP_008702133.1

11. Phosphopantothenate-cysteine ligase, EC 6.3.2.5
   D-4'-Phosphopantothenate + CTP + L-Cysteine -> N-((R)-4-Phosphopantothenoyl)-L-cysteine + CDP + H+ + Phosphate  (cytosol)
   Genes: WP_008697937.1